Glycine and Serine Metabolism in Corynebacterium massiliense DSM 45435
Subsystem of EMBL GEMs Corynebacterium massiliense DSM 45435, a genome-scale metabolic model of Corynebacterium massiliense DSM 45435. It holds 10 reactions and 12 genes.
The model file names no subsystems; reactions are grouped by the subsystem or pathway that their identifiers have in BiGG, VMH, KEGG or MetaCyc, so a group may be only a fragment of its pathway.

- L-Alanine + Glyoxylate ⇌ Glycine + Pyruvate in the cytosol. Alanine glyoxylate aminotransferase  irreversible (EC 2.6.1.44), no gene assigned.
- L-Serine + 5,6,7,8-Tetrahydrofolate ⇌ Glycine + H2O + 5,10-Methylenetetrahydrofolate in the cytosol. Glycine hydroxymethyltransferase, reversible (EC 2.1.2.1), encoded by WP_022862776.1.
- Acetyl-CoA + Glycine ⇌ L-2-Amino-3-oxobutanoate + CoA in the cytosol. Glycine C-acetyltransferase (EC 2.3.1.37), encoded by WP_027018828.1.
- NADP+ + D-Serine ⇌ 2-Aminomalonate semialdehyde + H+ + NADPH in the cytosol. D-serine dehydrogenase, encoded by WP_022863176.1.
- NADP+ + L-Serine ⇌ 2-Aminomalonate semialdehyde + H+ + NADPH in the cytosol. L-serine dehydrogenase (EC 1.1.1.276), encoded by WP_022863176.1 or WP_022863729.1.
- ATP + (R)-Glycerate → D-Glycerate 2-phosphate + ADP + H+ in the cytosol. Glycerate kinase (EC 2.7.1.31), encoded by WP_022862273.1.
- 3-Phospho-D-glycerate + NAD+ → 3-Phosphohydroxypyruvate + H+ + NADH in the cytosol. Phosphoglycerate dehydrogenase (EC 1.1.1.95), encoded by WP_084684356.1.
- 3-Phosphohydroxypyruvate + L-Glutamate → 2-Oxoglutarate + O-Phospho-L-serine in the cytosol. Phosphoserine transaminase (EC 2.6.1.52), encoded by WP_022862894.1.
- H2O + O-Phospho-L-serine → Phosphate + L-Serine in the cytosol. Phosphoserine phosphatase (L-serine) (EC 3.1.3.3), encoded by WP_022862012.1 or WP_027018745.1.
- L-Serine → Ammonium + Pyruvate in the cytosol. L-serine deaminase (EC 4.3.1.19), encoded by WP_022862080.1 or WP_022862133.1 or WP_022862135.1.

Genes: WP_022863176.1, WP_022862776.1, WP_027018828.1, WP_022862273.1, WP_022863729.1, WP_084684356.1, WP_022862894.1, WP_022862012.1, WP_027018745.1, WP_022862080.1, WP_022862133.1, WP_022862135.1